Organism: Populus alba x Populus glandulosa

Ligands in cell-cell communication lists:
- Pag.A06G001557.1.v3.1: listed by PlantPhoneDB; from orthologs
- Pag.B03G002088.1.v3.1: listed by PlantPhoneDB; from orthologs
- Pag.B06G001451.1.v3.1: listed by PlantPhoneDB; from orthologs

Receptor: Pag.B10G000337.1.v3.1